Organism: Homo sapiens

Components:
TBX18 (T-box transcription factor TBX18, UniProt O95935)
TBX20 (T-box transcription factor TBX20, UniProt Q9UMR3)

hu.MAP: huMAP3_02208.1
Evidence: machine learning method evidence used in automatic assertion (ECO:0008004)

Complex: Predicted complex TBX18-TBX20
Complex Portal accession: CPX-11520